Pathway: Fructose and mannose metabolism - Arthrobacter jinronghuae
KEGG pathway ajr00051
Organism: Arthrobacter jinronghuae (Prokaryotes > Bacteria > Actinomycetota > Arthrobacter)
Genes are placed on KEGG's reference pathway by orthology. The organism may not use every step.
Only part of this genome's gene assignments is listed here.
Class: Metabolism > Carbohydrate metabolism

[GDP-Man biosynthesis, Fru-6P => GDP-Man (module M01000, complete in this genome)]
(1) D-Fructose 6-phosphate <=> D-Mannose 6-phosphate. D-Mannose 6-phosphate <=> D-Fructose 6-phosphate (R00772, EC 5.3.1.8). Catalysed by mannose-6-phosphate isomerase: manA (N2K98_04515), N2K98_08035, N2K98_08350.
(2) D-Mannose 6-phosphate <=> D-Mannose 1-phosphate (R01818, EC 5.4.2.8). Catalysed by phosphomannomutase: N2K98_01905, N2K98_04990.
(3) D-Mannose 1-phosphate => GDP-mannose. GTP + D-Mannose 1-phosphate <=> Diphosphate + GDP-mannose (R00885, EC 2.7.7.13). Catalysed by mannose-1-phosphate guanylyltransferase: N2K98_04280.

[Further reactions]
- D-Fructose => D-Fructose 6-phosphate. ATP + D-Fructose <=> ADP + D-Fructose 6-phosphate (R00760, EC 2.7.1.4). Catalysed by fructokinase: N2K98_00290.
- D-Fructose 6-phosphate => D-Fructose 1,6-bisphosphate. ATP + D-Fructose 6-phosphate <=> ADP + D-Fructose 1,6-bisphosphate (R00756, EC 2.7.1.11). Catalysed by ATP-dependent phosphofructokinase / diphosphate-dependent phosphofructokinase: N2K98_13565.
- D-Fructose 1,6-bisphosphate => D-Fructose 6-phosphate. D-Fructose 1,6-bisphosphate + H2O <=> D-Fructose 6-phosphate + Orthophosphate (R00762, EC 3.1.3.11). Catalysed by fructose-1,6-bisphosphatase II: glpX (N2K98_04505).
- D-Fructose 6-phosphate <=> D-Fructose 1,6-bisphosphate. Diphosphate + D-Fructose 6-phosphate <=> Orthophosphate + D-Fructose 1,6-bisphosphate (R00764, EC 2.7.1.90). Catalysed by ATP-dependent phosphofructokinase / diphosphate-dependent phosphofructokinase: N2K98_13565.
- D-Fructose 1,6-bisphosphate <=> D-Glyceraldehyde 3-phosphate. D-Fructose 1,6-bisphosphate <=> Glycerone phosphate + D-Glyceraldehyde 3-phosphate (R01068, EC 4.1.2.13). Catalysed by fructose-bisphosphate aldolase, class II: fbaA (N2K98_00850), N2K98_06555.
- D-Glyceraldehyde 3-phosphate <=> Glycerone phosphate (R01015, EC 5.3.1.1). Catalysed by triosephosphate isomerase (TIM): tpiA (N2K98_08945).
- D-Fructose 1-phosphate <=> Glycerone phosphate + D-Glyceraldehyde (R02568, EC 4.1.2.13). Catalysed by fructose-bisphosphate aldolase, class II: fbaA, N2K98_06555.
- D-Fructose 1-phosphate => D-Fructose 1,6-bisphosphate. ATP + D-Fructose 1-phosphate <=> ADP + D-Fructose 1,6-bisphosphate (R13203, EC 2.7.1.56). Catalysed by 1-phosphofructokinase: N2K98_00650.
- D-Fructose => D-Fructose 1-phosphate. Protein N(pi)-phospho-L-histidine + D-Fructose <=> Protein histidine + D-Fructose 1-phosphate (R03232, EC 2.7.1.202). Catalysed by fructose PTS system EIIA component: N2K98_12975; fructose PTS system EIIBC or EIIC component: N2K98_00645.
- D-Sorbitol <=> D-Fructose. D-Sorbitol + NAD+ <=> D-Fructose + NADH + H+ (R00875, EC 1.1.1.14). Catalysed by L-iditol 2-dehydrogenase: N2K98_15015.
- alpha-D-Glucose <=> D-Fructose (R00878, EC 5.3.1.5). Catalysed by xylose isomerase: xylA (N2K98_03710).
- D-Allose 6-phosphate <=> D-Allulose 6-phosphate (R09030, EC 5.3.1.6). Catalysed by ribose 5-phosphate isomerase B: N2K98_09690, N2K98_10655.
- L-Fucose => L-Fucono-1,5-lactone. L-Fucose + NAD+ <=> L-Fucono-1,5-lactone + NADH + H+ (R08926, EC 1.1.1.122). Catalysed by D-threo-aldose 1-dehydrogenase: N2K98_06415.
- Mannitol <=> D-Fructose. Mannitol + NAD+ <=> D-Fructose + NADH + H+ (R00868, EC 1.1.1.67). Catalysed by mannitol 2-dehydrogenase: N2K98_16575, N2K98_16680.

[Modules complete in this genome]
- GDP-Man biosynthesis, Fru-6P => GDP-Man (M01000)
